Cellular respiration > oxidative phosphorylation > ATP synthase complex > peripheral MF1 subcomplex > subunit epsilon
Phyllostachys edulis, MapMan bin assignment (PLAZA 5.0)

Identifier: 2.4.6.2.6
Parent bin: Cellular respiration > oxidative phosphorylation > ATP synthase complex > peripheral MF1 subcomplex

Genes assigned to this bin (1):
- PH02Gene41340
